EMBL GEMs Insolitispirillum peregrinum DSM 11589: Pentose phosphate pathway
Organism: Insolitispirillum peregrinum DSM 11589
11 reactions and 13 genes.
The model file names no subsystems; reactions are grouped by the subsystem or pathway that their identifiers have in BiGG, VMH, KEGG or MetaCyc, so a group may be only a fragment of its pathway.

1. 2-dehydro-3-deoxy-phosphogluconate aldolase, EC 4.1.2.55
   2-Dehydro-3-deoxy-D-gluconate 6-phosphate -> Glyceraldehyde 3-phosphate + Pyruvate  (cytosol)
   Genes: WP_076400884.1

2. Transaldolase, EC 2.2.1.2
   Glyceraldehyde 3-phosphate + Sedoheptulose 7-phosphate <-> D-Erythrose 4-phosphate + D-Fructose 6-phosphate  (cytosol)
   Genes: WP_076399392.1

3. Sedoheptulose 1,7-bisphosphate D-glyceraldehyde-3-phosphate-lyase, EC 4.1.2.13
   Sedoheptulose 1,7-bisphosphate <-> Dihydroxyacetone phosphate + D-Erythrose 4-phosphate  (cytosol)
   Genes: WP_076401175.1

4. Transketolase, EC 2.2.1.1
   D-Erythrose 4-phosphate + D-Xylulose 5-phosphate <-> D-Fructose 6-phosphate + Glyceraldehyde 3-phosphate  (cytosol)
   Genes: WP_076401129.1 or WP_076401174.1 or (WP_076400204.1 and WP_076400456.1) or (WP_076400456.1 and WP_076401125.1)

5. Transketolase, EC 2.2.1.1
   Alpha-D-Ribose 5-phosphate + D-Xylulose 5-phosphate <-> Glyceraldehyde 3-phosphate + Sedoheptulose 7-phosphate  (cytosol)
   Genes: WP_076401129.1 or WP_076401174.1 or (WP_076400204.1 and WP_076400456.1) or (WP_076400456.1 and WP_076401125.1)

6. Phosphofructokinase (s7p), EC 2.7.1.11
   ATP + Sedoheptulose 7-phosphate -> ADP + H+ + Sedoheptulose 1,7-bisphosphate  (cytosol)
   Genes: WP_076398195.1 or WP_076398644.1

7. Glucose 6-phosphate dehydrogenase, EC 1.1.1.49
   D-Glucose 6-phosphate + NADP+ <-> 6-phospho-D-glucono-1,5-lactone + H+ + NADPH  (cytosol)

8. 6-phosphogluconolactonase, EC 3.1.1.31
   6-phospho-D-glucono-1,5-lactone + H2O -> 6-Phospho-D-gluconate + H+  (cytosol)
   Genes: WP_076398066.1

9. Phosphogluconate dehydrogenase, EC 1.1.1.44
   6-Phospho-D-gluconate + NADP+ -> CO2 + NADPH + D-Ribulose 5-phosphate  (cytosol)

10. Ribulose 5-phosphate 3-epimerase, EC 5.1.3.1
   D-Ribulose 5-phosphate <-> D-Xylulose 5-phosphate  (cytosol)
   Genes: WP_076401176.1

11. Ribose-5-phosphate isomerase, EC 5.3.1.6
   Alpha-D-Ribose 5-phosphate <-> D-Ribulose 5-phosphate  (cytosol)
   Genes: WP_076398402.1